Exchange and demand reactions in Allisonella histaminiformans (metagenomic species pangenome msp_1114)
Subsystem of Gut microbiome atlas model msp_1114, a genome-scale metabolic model of Allisonella histaminiformans (metagenomic species pangenome msp_1114). It holds 126 reactions.

Boundary reactions, boundary, both ways: Cl-; Cu2+; Mg; Ca2+; H2O; Fe2+; fe3; L-Alanine; L-Arginine; L-Asparagine; L-Aspartate; L-Cysteine; L-Glutamate; L-Glutamine; L-Histidine; L-Isoleucine; L-Leucine; L-Lysine; L-Methionine; L-Phenylalanine; L-Threonine; L-Tryptophan; L-Tyrosine; L-Valine; Glycine; L-Proline; Mn2+; Co2+; Folate; H+; Zn2+; L-Serine.

Boundary reactions, boundary, closed by default: Sulfate; NH3; Nitrite; O2; D-Glucose; H2S; Amylotriose; BIOT; Cytidine; Cytosine; D-Alanine; Deoxyguanosine; Deoxyinosine; Deoxyuridine; D-Serine; Glycerol; GSH; Guanine; Homocysteine; L-Inositol; Ornithine; PPi; XAN; 5'-Deoxyadenosine; Cys-Gly; Glycolaldehyde; Maltohexaose; Methanol; N-Acetyl-D-glucosamine; PM; Putrescine; Spermidine; Taurine; Thiamin; Adenine; Nicotinamide; 4-Hydroxybenzoate; D-Glutamate; N-Acetyl-D-mannosamine; Siroheme; Menaquinone 7; 2-Demethylmenaquinone 8; Menaquinone 8; Ubiquinone-8; ABEE; Neu5Ac; Nicotinamide ribonucleotide; 1,2-Diacyl-sn-glycerol dioctadecanoyl; Arabinan; Amylose; Melitose; H2O2; NO; Sulfite.

Boundary reactions, boundary, leaves the system: Biomass; Butyrate; D-Lactate; Ethanol; Formate; L-Lactate; Propionate; CO2; Acetate; Succinate; (S,S)-2,3-Butanediol; Acetaldehyde; Choline; Acetoacetate; Fumarate; indol; Isovaleric acid; Nitrous oxide.

Boundary reactions, boundary, enters the system: Phosphate; Adenosine; AMP; Deoxyadenosine; Deoxycytidine; D-Ribose; Heme; HYXN; Inosine; L-Arabinose; Maltose; Niacin; Pyridoxal; Riboflavin; Sucrose; Thyminose; Uracil; Uridine; PAN; D-Fructose; D-Mannose; Starch.